RNA biosynthesis > transcriptional regulation > B3  transcription factor superfamily > transcription factor (RAV/NGATHA)
Trifolium pratense, MapMan bin assignment (PLAZA 5.0)

Identifier: 15.5.5.3
Parent bin: RNA biosynthesis > transcriptional regulation > B3  transcription factor superfamily

Genes assigned to this bin (7):
- TPR.G20815
- TPR.G218
- TPR.G23332
- TPR.G25951
- TPR.G30272
- TPR.G8737
- TPR.G8891
